Organism: Physcomitrium patens
Source: MapMan bin assignment (MapMan 3, cosmoss V1.6)

Genes assigned to this bin (7):
Pp1s37_247V6.1, Pp1s37_247V6.2, Pp1s37_66V6.1, Pp1s582_3V6.1, Pp1s582_5V6.1, Pp1s91_27V6.1, Pp1s91_30V6.1

MapMan bin: protein > synthesis > ribosomal protein > prokaryotic > chloroplast > 50S subunit > L2
Identifier: 29.2.1.1.1.2.2
Parent bin: protein > synthesis > ribosomal protein > prokaryotic > chloroplast > 50S subunit
